A KEGG organism pathway
Organism: Streptomyces dengpaensis (Prokaryotes > Bacteria > Actinomycetota > Streptomyces)
Genes are placed on KEGG's reference pathway by orthology. The organism may not use every step.

Reactions
* Daidzin => Daidzein. Daidzin + H2O <=> Daidzein + beta-D-Glucose (R13051, EC 3.2.1.21). Catalysed by beta-glucosidase: C4B68_11595; beta-glucosidase: C4B68_03480, C4B68_25645, C4B68_27155, C4B68_38950.
* Genistin => Genistein. Genistin + H2O <=> Genistein + beta-D-Glucose (R13052, EC 3.2.1.21). Catalysed by beta-glucosidase: C4B68_11595; beta-glucosidase: C4B68_03480, C4B68_25645, C4B68_27155, C4B68_38950.
* Isoquercitrin => Quercetin. Isoquercitrin + H2O <=> Quercetin + beta-D-Glucose (R13065, EC 3.2.1.21). Catalysed by beta-glucosidase: C4B68_11595; beta-glucosidase: C4B68_03480, C4B68_25645, C4B68_27155, C4B68_38950.
* Naringenin 7-O-beta-D-glucoside => Naringenin. Naringenin 7-O-beta-D-glucoside + H2O <=> Naringenin + beta-D-Glucose (R13081, EC 3.2.1.21). Catalysed by beta-glucosidase: C4B68_11595; beta-glucosidase: C4B68_03480, C4B68_25645, C4B68_27155, C4B68_38950.

This pathway is Degradation of flavonoids - Streptomyces dengpaensis.
KEGG pathway sdx00946
Class: Metabolism > Biosynthesis of other secondary metabolites

Flavonoids are polyphenolic compounds with the C6-C3-C6 skeleton structure. Natural flavonoids, including their O-glycoside and C-glycoside forms, are synthesized as plant secondary metabolites and thus ubiquitously found in foods of plant origin. Because of the potential health benefits of dietary flavonoids, there has been much interest in characterizing the involvement of gut microbiome and identifying key metabolites and their interactions. For example, equol metabolized from soy products is known to have estrogenic activity.
